Organism: Lactobacillus xujianguonis. Proteins placed by automatic annotation (unreviewed entries).

Sub-pathway: CTP from cytidine
Step 1 of 3: uridine/cytidine kinase (EC 2.7.1.48). Genes: udk (EJK17_02570, A0A437SWP1)
  cytidine + ATP = CMP + ADP + H(+) [RHEA:24674]
  uridine + ATP = UMP + ADP + H(+) [RHEA:16825]

Pathway: CTP biosynthesis via salvage pathway (pyrimidine metabolism) in Lactobacillus xujianguonis.
